# Cytoskeleton organisation > actin and tubulin folding > Prefoldin co-chaperone complex > component PFD3

Organism: Triticum turgidum
Source: MapMan bin assignment (PLAZA 5.0)

Genes assigned to this bin (2):
- TRITD5Av1G046060
- TRITD5Bv1G043190

Identifier: 20.3.2.3
Parent bin: Cytoskeleton organisation > actin and tubulin folding > Prefoldin co-chaperone complex
